# Ascorbate and aldarate metabolism - Commensalibacter melissae ESL0284
KEGG pathway comm00053
Organism: Commensalibacter melissae ESL0284 (Prokaryotes > Bacteria > Alphaproteobacteria > Commensalibacter)
Derived from the reference map by orthology, which does not show that the pathway is active here.
Class: Metabolism > Carbohydrate metabolism

## UDP-GlcA/GalA biosynthesis, UDP-Glc => UDP-GlcA => UDP-GalA (module M00999, complete in this genome)
1. UDP-glucose => UDP-glucuronate. UDP-glucose + H2O + 2 NAD+ <=> UDP-glucuronate + 2 NADH + 2 H+ (R00286, EC 1.1.1.22). Catalysed by UDPglucose 6-dehydrogenase: GN303_00720.
2. UDP-glucuronate <=> UDP-D-galacturonate (R01385, EC 5.1.3.6). Catalysed by UDP-glucuronate 4-epimerase: GN303_01305.

## Compounds on the reference map, across all species
Pyruvate; 2-Oxoglutarate; UDP-glucose; Ascorbate; GDP-mannose; myo-Inositol; UDP-glucuronate; D-Glucuronate; D-Arabinose; D-Xylulose 5-phosphate; L-Arabinose; D-Galacturonate; 2,5-Dioxopentanoate; L-Arabinonate; D-Tagaturonate; UDP-D-galacturonate; 3-Dehydro-L-gulonate; D-Arabinono-1,4-lactone; 5-Dehydro-4-deoxy-D-glucarate; 2-Dehydro-3-deoxy-L-arabinonate; L-Gulonate; D-Glucarate; D-Arabinonate; D-Galactarate; L-Gulono-1,4-lactone; Monodehydroascorbate; L-Ribulose 5-phosphate; L-Arabinono-1,4-lactone; L-Galactono-1,4-lactone; 2-Hydroxy-3-oxopropanoate; Threonate; L-Galactose; GDP-L-galactose; D-Glucuronolactone; beta-D-Glucuronoside; 3-Dehydro-L-threonate; L-xylo-Hexulonolactone; L-Xylulose 5-phosphate; 2-Dehydro-3-deoxy-D-xylonate; 2-Dehydro-3-deoxy-D-glucarate; 1-Phospho-alpha-D-galacturonate; (4R,5S)-4,5,6-Trihydroxy-2,3-dioxohexanoate; D-Glucuronate 1-phosphate; L-Xylonate; L-Lyxonate; Dehydroascorbate; Dehydro-D-arabinono-1,4-lactone; 3-Dehydro-L-gulonate 6-phosphate; L-Gulose; L-Gulose 1-phosphate; GDP-L-gulose; beta-L-Galactose 1-phosphate; L-Galactonate; L-Ascorbate 6-phosphate; D-Galactaro-1,5-lactone; D-Galactaro-1,4-lactone; L-Galactono-1,5-lactone

## Modules complete in this genome
UDP-GlcA/GalA biosynthesis, UDP-Glc => UDP-GlcA => UDP-GalA (M00999)

## Related pathways
Citrate cycle (TCA cycle); Pentose and glucuronate interconversions; Fructose and mannose metabolism; Amino sugar and nucleotide sugar metabolism; Glyoxylate and dicarboxylate metabolism
